A KEGG organism pathway
Organism: Halorussus vallis (Prokaryotes > Archaea > Methanobacteriota > Halorussus)
Genes are placed on KEGG's reference pathway by orthology. The organism may not use every step.

## Reactions
Catechol => 2-Hydroxymuconate semialdehyde. Catechol + Oxygen <=> 2-Hydroxymuconate semialdehyde (R00816, EC 1.13.11.2). Catalysed by catechol 2,3-dioxygenase: NGM07_13325, NGM07_15880.
3-Oxoadipyl-CoA => Succinyl-CoA + Acetyl-CoA. Succinyl-CoA + Acetyl-CoA <=> CoA + 3-Oxoadipyl-CoA (R00829, EC 2.3.1.16). Catalysed by acetyl-CoA acyltransferase: NGM07_09910.
Parapyruvate => Pyruvate. Parapyruvate <=> 2 Pyruvate (R00008, EC 4.1.3.17). Catalysed by 4-hydroxy-4-methyl-2-oxoglutarate aldolase: NGM07_16310, NGM07_22985.
4-Hydroxybenzoyl-CoA => 4-Hydroxybenzoate. 4-Hydroxybenzoyl-CoA + H2O <=> 4-Hydroxybenzoate + CoA (R01301, EC 3.1.2.23). Catalysed by 4-hydroxybenzoyl-CoA thioesterase: NGM07_21710.
3-Oxopimeloyl-CoA => Glutaryl-CoA. 3-Oxopimeloyl-CoA + CoA <=> Glutaryl-CoA + Acetyl-CoA (R05586, EC 2.3.1.16). Catalysed by acetyl-CoA acyltransferase: NGM07_09910.
Glutaryl-CoA => Crotonoyl-CoA. Glutaryl-CoA + Electron-transferring flavoprotein <=> Crotonoyl-CoA + Reduced electron-transferring flavoprotein + CO2 (R02488, EC 1.3.8.6). Catalysed by glutaryl-CoA dehydrogenase: NGM07_10755.
(S)-3-Hydroxybutanoyl-CoA => Acetoacetyl-CoA. (S)-3-Hydroxybutanoyl-CoA + NADP+ <=> Acetoacetyl-CoA + NADPH + H+ (R01976, EC 1.1.1.157). Catalysed by 3-hydroxybutyryl-CoA dehydrogenase: NGM07_02730, NGM07_03600.
Acetoacetyl-CoA => Acetyl-CoA. 2 Acetyl-CoA <=> CoA + Acetoacetyl-CoA (R00238, EC 2.3.1.16, 2.3.1.9). Catalysed by acetyl-CoA C-acetyltransferase: NGM07_02075, NGM07_03585, NGM07_12705, NGM07_22815, NGM07_03800; acetyl-CoA acyltransferase: NGM07_09910.
4-Carboxy-4-hydroxy-2-oxoadipate <=> Oxaloacetate + Pyruvate (R00350, EC 4.1.3.17). Catalysed by 4-hydroxy-4-methyl-2-oxoglutarate aldolase: NGM07_16310, NGM07_22985.
3-Sulfocatechol => 2-Hydroxymuconate. 3-Sulfocatechol + Oxygen + H2O <=> 2-Hydroxymuconate + Sulfite (R07795, EC 1.13.11.2). Catalysed by catechol 2,3-dioxygenase: NGM07_13325, NGM07_15880.

Name of this pathway: Benzoate degradation - Halorussus vallis
KEGG pathway haxy00362
Class: Metabolism > Xenobiotics biodegradation and metabolism
